phaeogem Pleurocladia lacustris: Reactions with no subsystem (part 8 of 11)
Organism: Pleurocladia lacustris
1102 reactions and 3205 genes.

reaction | equation | compartment | EC | gene rule | PMID
RXN-16226 | a [sulfatase]-L-cysteine + dioxygen + 2 a thiol → a [sulfatase]-3-oxo-L-alanine + hydrogen sulfide + H2O + a disulfide | cytosol | - | (P_lacustris_contig112_971_1) or (P_lacustris_contig52_11588_1) or (P_lacustris_contig112_972_1 and P_lacustris_contig112_971_1) or (P_lacustris_contig112_972_1) | -
RXN-16261 | a 1-phosphatidyl-1D-myo-inositol + H2O → a 1,2-diacyl-sn-glycerol + 1D-myo-inositol 1-monophosphate + H+ | cytosol | - | (P_lacustris_contig69_13496_1 and P_lacustris_contig67_13293_1) or (P_lacustris_contig641_12986_1) or (P_lacustris_contig994_16237_1) or (P_lacustris_contig641_12987_1) or (P_lacustris_contig2106_6165_1) | -
RXN-16294 | 3-({[(2R,3R)-3-carbamoyloxiran-2-yl]carbonyl}amino)-L-alanine + L-valine + ATP ⇌ dapdiamide E + ADP + phosphate + H+ | cytosol | - | (P_lacustris_contig1218_1631_1) or (P_lacustris_contig160_3909_1) | -
RXN-16317 | ATP + a [mitogen-activated protein kinase]-L-tyrosine ⇌ a [mitogen-activated protein kinase] L-tyrosine phosphate + ADP + H+ | cytosol | - | (P_lacustris_contig1395_2745_1) or (P_lacustris_contig390_9862_1) or (P_lacustris_contig285_8291_1) or (P_lacustris_contig544_11875_1) or (P_lacustris_contig1743_4614_1) or (P_lacustris_contig1961_5547_1 and P_lacustris_contig2105_6162_1) or (P_lacustris_contig759_14189_1 and P_lacustris_contig759_14188_1 and P_lacustris_contig916_15611_1) or (P_lacustris_contig566_12110_1) or (P_lacustris_contig205_5953_1) or (P_lacustris_contig324_8918_1) or (P_lacustris_contig1055_515_1) or (P_lacustris_contig500_11351_1) or (P_lacustris_contig1357_2525_1) or (P_lacustris_contig1395_2746_1 and P_lacustris_contig1395_2745_1) or (P_lacustris_contig428_10388_1) or (P_lacustris_contig759_14188_1 and P_lacustris_contig916_15611_1) | -
RXN-16322 | 3-aci-nitropropanoate + dioxygen → 3-oxopropanoate + nitrite + Unspecified__45__Degradation__45__Products_c | cytosol | - | P_lacustris_contig1662_4225_1 | -
Malonate-semialdehyde dehydrogenase (acetylating) | 3-oxopropanoate + CoA + NADP+ ⇌ NADPH + acetyl-CoA + CO2 | cytosol | - | (P_lacustris_contig151_3428_1) or (P_lacustris_contig120_1527_1) | -
Acetyl-CoA:N-acetylneuraminate 7-O-acetyltransferase | N-acetylneuraminate + acetyl-CoA → N-acetyl-7-O-acetylneuraminate + CoA | cytosol | - | (P_lacustris_contig512_11503_1) or (P_lacustris_contig1652_4175_1) or (P_lacustris_contig1120_987_1) | -
1-alkyl-2-lyso-sn-glycero-3-phosphocholine acetyltransferase | acetyl-CoA + a 1-alkyl-2-lyso-sn-glycero-3-phosphocholine → CoA + a 2-acetyl-1-alkyl-sn-glycero-3-phosphocholine | cytosol | - | (P_lacustris_contig2420_7284_1) or (P_lacustris_contig140_2818_1) | -
1-alkyl-2-acetyl-sn-glycero-3-phosphocholine acetohydrolase | H2O + a 2-acetyl-1-alkyl-sn-glycero-3-phosphocholine → acetate + a 1-alkyl-2-lyso-sn-glycero-3-phosphocholine + H+ | cytosol | - | (P_lacustris_contig1255_1846_1) or (P_lacustris_contig330_9020_1) or (P_lacustris_contig330_9021_1) | -
1-alkylglycerophosphocholine O-acyltransferase | an acyl-CoA + a 1-alkyl-2-lyso-sn-glycero-3-phosphocholine ⇌ a plasmanylcholine + CoA | cytosol | - | P_lacustris_contig140_2818_1 | -
acetyl-CoA:alpha-glucosaminide N-acetyltransferase | α-D-glucosaminide-[heparan sulfate] + acetyl-CoA ⇌ N-acetyl-α-D-glucosaminide-[heparan sulfate] + CoA | cytosol | - | (P_lacustris_contig2_5704_1) or (P_lacustris_contig837_14916_1) | -
Acetyl-CoA:kanamycin-B N6'-acetyltransferase | kanamycin B + acetyl-CoA → H+ + N6'-acetylkanamycin-B + CoA | cytosol | - | P_lacustris_contig228_6790_1 | -
Acetyl-CoA:carnitine O-acetyltransferase | acetyl-CoA + L-carnitine ⇌ O-acetyl-L-carnitine + CoA | cytosol | - | (P_lacustris_contig15_3355_1) or (P_lacustris_contig189_5203_1) | -
acetyl-CoA:enzyme N6-(dihydrolipoyl)lysine S-acetyltransferase | acetyl-CoA + dihydrolipoamide → CoA + S-acetyldihydrolipoamide | cytosol | - | (P_lacustris_contig1485_3282_1) or (P_lacustris_contig1312_2251_1) or (P_lacustris_contig566_12110_1) or (P_lacustris_contig1224_1676_1) or (P_lacustris_contig174_4591_1) or (P_lacustris_contig35_9279_1) or (P_lacustris_contig895_15413_1) or (P_lacustris_contig895_15413_1 and P_lacustris_contig895_15412_1) or (P_lacustris_contig566_12111_1) | -
Acetyl-CoA:gentamicin-C1a N2'-acetyltransferase | acetyl-CoA + gentamicin C1a ⇌ H+ + N2'-acetylgentamicin C1A + CoA | cytosol | - | P_lacustris_contig879_15264_1 | -
HISTONE-ACETYLTRANSFERASE-RXN | acetyl-CoA + a [histone]-L-lysine → a [histone]-N6-acetyl-L-lysine + CoA + H+ | cytosol | - | (P_lacustris_contig551_11949_1 and P_lacustris_contig551_11950_1) or (P_lacustris_contig140_2816_1) or (P_lacustris_contig15_3351_1) or (P_lacustris_contig703_13660_1) or (P_lacustris_contig651_13114_1) or (P_lacustris_contig193_5394_1) or (P_lacustris_contig384_9762_1) or (P_lacustris_contig975_16071_1) or (P_lacustris_contig786_14440_1) or (P_lacustris_contig1698_4387_1) or (P_lacustris_contig424_10334_1) or (P_lacustris_contig162_3996_1) or (P_lacustris_contig153_3542_1) or (P_lacustris_contig551_11948_1) or (P_lacustris_contig994_16226_1) or (P_lacustris_contig948_15855_1) or (P_lacustris_contig844_14968_1) or (P_lacustris_contig881_15300_1) or (P_lacustris_contig956_15930_1) or (P_lacustris_contig438_10507_1) or (P_lacustris_contig551_11949_1) or (P_lacustris_contig60_12541_1) or (P_lacustris_contig1835_4999_1) or (P_lacustris_contig590_12404_1) or (P_lacustris_contig47_10944_1) or (P_lacustris_contig551_11950_1) or (P_lacustris_contig23_6873_1) or (P_lacustris_contig1049_465_1) or (P_lacustris_contig637_12924_1) or (P_lacustris_contig23_6871_1) or (P_lacustris_contig1251_1827_1) or (P_lacustris_contig30_8544_1) or (P_lacustris_contig224_6650_1) or (P_lacustris_contig135_2477_1) or (P_lacustris_contig160_3900_1) or (P_lacustris_contig25_7518_1) or (P_lacustris_contig582_12303_1) or (P_lacustris_contig286_8296_1) | -
histone deacetylase | a [histone]-N6-acetyl-L-lysine + H2O → a [histone]-L-lysine + acetate | cytosol | - | (P_lacustris_contig732_13950_1) or (P_lacustris_contig651_13107_1) or (P_lacustris_contig659_13178_1) or (P_lacustris_contig196_5532_1) or (P_lacustris_contig1529_3535_1) or (P_lacustris_contig1513_3448_1) or (P_lacustris_contig806_14652_1) or (P_lacustris_contig2070_6035_1) or (P_lacustris_contig1021_295_1) or (P_lacustris_contig20_5742_1) or (P_lacustris_contig103_346_1) or (P_lacustris_contig57_12162_1) or (P_lacustris_contig15_3358_1) or (P_lacustris_contig157_3727_1) or (P_lacustris_contig828_14824_1) or (P_lacustris_contig74_14015_1) or (P_lacustris_contig2451_7378_1) or (P_lacustris_contig497_11267_1) or (P_lacustris_contig892_15390_1) or (P_lacustris_contig204_5934_1) or (P_lacustris_contig284_8268_1) | -
RXN-17865 | acetyl-CoA + an N-terminal-L-seryl-[histone H2A] → an N-terminal Nα-acetyl-L-seryl-[histone H2A] + CoA + H+ | cytosol | - | P_lacustris_contig651_13114_1 | -
RXN-17866 | acetyl-CoA + an N-terminal-L-seryl-[histone H4] → an N-terminal Nα-acetyl-L-seryl-[histone H4] + CoA + H+ | cytosol | - | P_lacustris_contig651_13114_1 | -
RXN-17867 | acetyl-CoA + an N-terminal L-methionyl-L-lysyl-[protein] → an N-terminal Nα-acetyl-L-methionyl-L-lysyl-[protein] + CoA + H+ | cytosol | - | (P_lacustris_contig424_10334_1) or (P_lacustris_contig261_7849_1) | -
RXN-17868 | acetyl-CoA + an N-terminal-L-methionyl-L-valyl-[protein] → an N-terminal Nα-acetyl-L-methionyl-L-valyl-[protein] + CoA + H+ | cytosol | - | (P_lacustris_contig424_10334_1) or (P_lacustris_contig261_7849_1) | -
RXN-17869 | acetyl-CoA + an N-terminal-L-methionyl-L-alanyl-[protein] → an N-terminal-Nα-acetyl-L-methionyl-L-alanyl-[protein] + CoA + H+ | cytosol | - | (P_lacustris_contig261_7849_1) or (P_lacustris_contig424_10334_1) | -
RXN-17870 | acetyl-CoA + an N-terminal-L-methionyl-L-seryl-[protein] → an N-terminal Nα-acetyl-L-methionyl-L-seryl-[protein] + CoA + H+ | cytosol | - | (P_lacustris_contig424_10334_1) or (P_lacustris_contig261_7849_1) | -
RXN-17871 | acetyl-CoA + an N-terminal-L-methionyl-L-threonyl-[protein] → an N-terminal Nα-acetyl-L-methionyl-L-threonyl-[protein] + CoA + H+ | cytosol | - | (P_lacustris_contig261_7849_1) or (P_lacustris_contig424_10334_1) | -
RXN-17872 | acetyl-CoA + an N-terminal L-methionyl-[transmembrane protein] → an N-terminal Nα-acetyl-L-methionyl-[transmembrane protein] + CoA + H+ | cytosol | - | (P_lacustris_contig69_13488_1) or (P_lacustris_contig199_5653_1) or (P_lacustris_contig140_2816_1) or (P_lacustris_contig924_15671_1) | -
Acetyl-CoA:N-acetylneuraminate 9-O-acetyltransferase | N-acetylneuraminate + acetyl-CoA → N-acetyl-9-O-acetylneuraminate + CoA | cytosol | - | (P_lacustris_contig512_11503_1) or (P_lacustris_contig1120_987_1) or (P_lacustris_contig1652_4175_1) | -
TAT | acetyl-CoA + an [α-tubuline]-L-lysine → an [α-tubulin]-N6-acetyl-L-lysine + H+ + CoA | cytosol | - | P_lacustris_contig251_7557_1 | -
biotinidase | biocytin + H2O → biotin + L-lysine | cytosol | - | P_lacustris_contig732_13950_1 | -
lysine N-acetyltransferase activity, acting on acetyl phosphate as donor | L-lysine + acetyl phosphate → H+ + N6-acetyl-L-lysine + phosphate | cytosol | - | (P_lacustris_contig85_15003_1) or (P_lacustris_contig786_14440_1) or (P_lacustris_contig251_7557_1) or (P_lacustris_contig85_15002_1) or (P_lacustris_contig975_16071_1) or (P_lacustris_contig162_3996_1) or (P_lacustris_contig290_8391_1 and P_lacustris_contig243_7317_1) or (P_lacustris_contig85_15002_1 and P_lacustris_contig85_15003_1) | -
L-lysine:[tRNAIle2]-cytidine34 ligase (AMP-forming) | a cytidine34 in tRNAIle2 + L-lysine + ATP → a lysidine34 in tRNAIle2 + AMP + diphosphate + 2 H+ | cytosol | - | P_lacustris_contig1185_1406_1 | -
RXN-16759 | an apo-[LYS2 L-2-aminoadipyl-carrier-protein] + CoA → adenosine 3',5'-bisphosphate + a holo-[LYS2 L-2-aminoadipyl-carrier-protein] + H+ | cytosol | - | (P_lacustris_contig8_14562_1) or (P_lacustris_contig11_810_1) or (P_lacustris_contig8_14561_1) | -
2.4.1.119-RXN | dolichyl diphosphooligosaccharide + a [protein]-L-asparagine ⇌ a dolichyl diphosphate + a [protein]-L-asparagine-[oligosaccharide] + H+ | cytosol | - | (P_lacustris_contig176_4682_1) or (P_lacustris_contig164_4105_1) or (P_lacustris_contig3_8510_1) or (P_lacustris_contig1150_1169_1) or (P_lacustris_contig159_3827_1) or (P_lacustris_contig308_8646_1) or (P_lacustris_contig845_14971_1) or (P_lacustris_contig237_7100_1) or (P_lacustris_contig1108_892_1) or (P_lacustris_contig656_13158_1) or (P_lacustris_contig192_5373_1) or (P_lacustris_contig101_195_1) or (P_lacustris_contig176_4681_1) | -
DOLICHYLDIPHOSPHATASE-RXN | a dolichyl diphosphate + H2O ⇌ a dolichyl phosphate + H+ + phosphate | cytosol | - | (P_lacustris_contig26_7797_1 and P_lacustris_contig26_7796_1) or (P_lacustris_contig135_2468_1) | -
RXN-16765 | NADPH → 1,2-dihydro-β-NADP | cytosol | - | - | -
RXN-16975 | UDP-α-D-glucose + ergosterol → UDP + H+ + ergosterol 3-O-β-D-glucoside | cytosol | - | P_lacustris_contig243_7318_1 | -
RXN-17127 | a [lipoyl-carrier protein]-L-lysine + (R)-lipoate + ATP → a [lipoyl-carrier protein]-N6-[(R)-lipoyl]-L-lysine + AMP + diphosphate + H+ | cytosol | - | (P_lacustris_contig471_10969_1) or (P_lacustris_contig795_14526_1) or (P_lacustris_contig795_14525_1) or (P_lacustris_contig263_7881_1 and P_lacustris_contig327_8957_1) or (P_lacustris_contig231_6915_1) or (P_lacustris_contig328_8972_1) or (P_lacustris_contig275_8126_1) or (P_lacustris_contig1901_5283_1 and P_lacustris_contig1907_5294_1 and P_lacustris_contig343_9191_1) or (P_lacustris_contig1907_5294_1 and P_lacustris_contig343_9191_1) or (P_lacustris_contig795_14525_1 and P_lacustris_contig795_14526_1) or (P_lacustris_contig400_10036_1) | -
L-Phenylalanine:oxygen oxidoreductase (deaminating) | L-phenylalanine + dioxygen + H2O → 3-phenyl-2-oxopropanoate + ammonia + hydrogen peroxide + H+ | cytosol | - | P_lacustris_contig885_15327_1 | -
Phenylpyruvate keto-enol-isomerase | 3-phenyl-2-oxopropanoate ⇌ enol-phenylpyruvate | cytosol | - | - | -
RXN-17203 | 3'-phosphoadenylyl-sulfate + a 1-O-alkyl-2-O-acyl-3-O-β-D-galactosyl-sn-glycerol → adenosine 3',5'-bisphosphate + a seminolipid + H+ | cytosol | - | (P_lacustris_contig780_14400_1) or (P_lacustris_contig276_8138_1) or (P_lacustris_contig286_8307_1) or (P_lacustris_contig628_12824_1) or (P_lacustris_contig312_8723_1) or (P_lacustris_contig277_8143_1) or (P_lacustris_contig1396_2755_1 and P_lacustris_contig1465_3184_1) or (P_lacustris_contig286_8308_1) or (P_lacustris_contig628_12823_1) or (P_lacustris_contig312_8724_1) or (P_lacustris_contig312_8725_1) or (P_lacustris_contig176_4682_1) or (P_lacustris_contig628_12823_1 and P_lacustris_contig312_8724_1) or (P_lacustris_contig334_9054_1) or (P_lacustris_contig277_8143_1 and P_lacustris_contig312_8723_1) or (P_lacustris_contig780_14400_1 and P_lacustris_contig286_8307_1 and P_lacustris_contig286_8308_1) | -
RXN-17426 | geranylgeranyl bacteriochlorophyllide a + 3 NADPH + 3 H+ → bacteriochlorophyll a + 3 NADP+ | cytosol | - | P_lacustris_contig772_14327_1 | -
RXN-17427 | 3 H+ + geranylgeranyl bacteriopheophytin + 3 NADPH → bacteriopheophytin a + 3 NADP+ | cytosol | - | P_lacustris_contig772_14327_1 | -
RXN-17428 | geranylgeranyl chlorophyll a + 3 NADPH + 3 H+ → chlorophyll a + 3 NADP+ | cytosol | - | P_lacustris_contig772_14327_1 | -
RXN-17483 | geranylgeranyl bacteriochlorophyllide b + 3 NADPH + 3 H+ → bacteriochlorophyll b + 3 NADP+ | cytosol | - | P_lacustris_contig772_14327_1 | -
RXN-17511 | glyoxal + dioxygen + H2O → glyoxylate + hydrogen peroxide + H+ | cytosol | - | (P_lacustris_contig2038_5910_1) or (P_lacustris_contig1383_2690_1) or (P_lacustris_contig140_2809_1) or (P_lacustris_contig59_12374_1 and P_lacustris_contig1383_2689_1 and P_lacustris_contig1383_2690_1) or (P_lacustris_contig1_55_1) | -
RXN-17573 | a protein that ends with a CaaX sequence + (2E,6E)-farnesyl diphosphate → a farnesylated protein that ends with a CaaX sequence + diphosphate | cytosol | - | (P_lacustris_contig20_5748_1) or (P_lacustris_contig1306_2214_1) or (P_lacustris_contig899_15435_1 and P_lacustris_contig899_15437_1) or (P_lacustris_contig899_15437_1) | -
Ste24 endopeptidase | H2O + a farnesylated protein that ends with a CaaX sequence → a [protein] C-terminal S-farnesyl-L-cysteine + a tripeptide | cytosol | - | (P_lacustris_contig720_13829_1) or (P_lacustris_contig292_8422_1) | -
2.1.1.100-RXN | S-adenosyl-L-methionine + a [protein] C-terminal S-farnesyl-L-cysteine → a [protein] C-terminal S-farnesyl-L-cysteine methyl ester + S-adenosyl-L-homocysteine | cytosol | - | (P_lacustris_contig153_3552_1) or (P_lacustris_contig613_12667_1) | -
RXN-8409 | a [protein] C-terminal S-farnesyl-L-cysteine methyl ester + H2O → a [protein] C-terminal S-farnesyl-L-cysteine + H+ + methanol | cytosol | - | (P_lacustris_contig1189_1421_1) or (P_lacustris_contig3_8507_1) | -
Hydorogen-peroxide:hydrogen-peroxide oxidoreductase | methanol + hydrogen peroxide → formaldehyde + 2 H2O | cytosol | - | (P_lacustris_contig856_15058_1) or (P_lacustris_contig1911_5333_1) or (P_lacustris_contig5_11314_1) or (P_lacustris_contig411_10170_1) or (P_lacustris_contig712_13748_1) or (P_lacustris_contig856_15059_1) or (P_lacustris_contig169_4365_1) or (P_lacustris_contig361_9468_1) | -
anthraniloyl-CoA:methanol O-anthraniloyltransferase | anthraniloyl-CoA + methanol ⇌ CoA + O-methyl anthranilate | cytosol | - | P_lacustris_contig225_6686_1 | -
RXN-17607 | 2-hydroxy-2-methylpropanenitrile + 2 H2O ⇌ 2-hydroxy-2-methylpropanoate + ammonium | cytosol | - | (P_lacustris_contig187_5137_1) or (P_lacustris_contig1271_1973_1) | -
RXN-17608 | 2-hydroxyisobutyramide + H2O → 2-hydroxy-2-methylpropanoate + ammonium | cytosol | - | P_lacustris_contig1555_3666_1 | -
RXN-17627 | hydroxyacetone + dioxygen + a reduced [NADPH-hemoprotein reductase] → methylglyoxal + 2 H2O + an oxidized [NADPH-hemoprotein reductase] | cytosol | - | (P_lacustris_contig345_9210_1) or (P_lacustris_contig274_8112_1) or (P_lacustris_contig1649_4138_1) or (P_lacustris_contig1649_4138_1 and P_lacustris_contig1950_5489_1) or (P_lacustris_contig1649_4139_1) | -
glyoxalase III | methylglyoxal + H2O → (R)-lactate + H+ | cytosol | - | (P_lacustris_contig995_16241_1) or (P_lacustris_contig1808_4909_1) or (P_lacustris_contig995_16242_1) or (P_lacustris_contig2138_6286_1) | -
RXN-17510 | methylglyoxal + dioxygen + H2O → pyruvate + hydrogen peroxide + H+ | cytosol | - | (P_lacustris_contig2038_5910_1) or (P_lacustris_contig1383_2690_1) or (P_lacustris_contig140_2809_1) or (P_lacustris_contig1_55_1) or (P_lacustris_contig59_12374_1 and P_lacustris_contig1383_2689_1 and P_lacustris_contig1383_2690_1) | -
RXN-17629 | methylglyoxal + a [protein]-L-arginine → an Nω-(1-hydroxy-2-oxopropyl)-[protein]-L-arginine | cytosol | - | - | -
RXN-17630 | H2O + an Nω-(1-hydroxy-2-oxopropyl)-[protein]-L-arginine → a [protein]-L-arginine + (R)-lactate + H+ | cytosol | - | (P_lacustris_contig62_12728_1) or (P_lacustris_contig995_16241_1) or (P_lacustris_contig995_16242_1) | -
ADP-ribosyltransferase | a [protein]-L-arginine + NAD+ → a protein-Nω-(ADP-D-ribosyl)-L-arginine + nicotinamide + H+ | cytosol | - | P_lacustris_contig2070_6035_1 | -
NAD+:poly(adenosine diphosphate D-ribose)ADP-D-ribosyltransferase | an ADP-D-ribosyl acceptor + NAD+ ⇌ an ADP-D-ribosyl acceptor + nicotinamide + H+ | cytosol | - | (P_lacustris_contig1539_3583_1) or (P_lacustris_contig177_4724_1) or (P_lacustris_contig171_4475_1) or (P_lacustris_contig732_13950_1) or (P_lacustris_contig290_8395_1) or (P_lacustris_contig1904_5289_1) or (P_lacustris_contig266_7962_1) or (P_lacustris_contig266_7963_1) or (P_lacustris_contig1312_2250_1) or (P_lacustris_contig870_15198_1) or (P_lacustris_contig870_15200_1) or (P_lacustris_contig2070_6035_1) or (P_lacustris_contig870_15198_1 and P_lacustris_contig266_7963_1 and P_lacustris_contig266_7962_1) or (P_lacustris_contig870_15198_1 and P_lacustris_contig266_7962_1) or (P_lacustris_contig640_12967_1) or (P_lacustris_contig182_4945_1) or (P_lacustris_contig182_4944_1) or (P_lacustris_contig1572_3753_1) or (P_lacustris_contig37_9569_1) or (P_lacustris_contig242_7274_1) or (P_lacustris_contig1489_3294_1) or (P_lacustris_contig2520_7590_1) or (P_lacustris_contig2520_7591_1) | -
S-Adenosyl-L-methionine:nicotinamide N-methyltransferase | S-adenosyl-L-methionine + nicotinamide → S-adenosyl-L-homocysteine + 1-methylnicotinamide | cytosol | - | (P_lacustris_contig679_13384_1) or (P_lacustris_contig512_11503_1) or (P_lacustris_contig1652_4175_1) or (P_lacustris_contig1062_567_1) or (P_lacustris_contig101_189_1) or (P_lacustris_contig2261_6746_1) or (P_lacustris_contig1358_2531_1) or (P_lacustris_contig226_6724_1) or (P_lacustris_contig36_9446_1) or (P_lacustris_contig143_2997_1) or (P_lacustris_contig200_5769_1) or (P_lacustris_contig626_12801_1) | -
RXN-17120 | 2 S-adenosyl-L-methionine + a [protein]-L-arginine → 2 S-adenosyl-L-homocysteine + a [protein]-Nω,N'ω-dimethyl-L-arginine + 2 H+ | cytosol | - | (P_lacustris_contig454_10738_1) or (P_lacustris_contig33_9006_1) or (P_lacustris_contig975_16062_1) or (P_lacustris_contig135_2468_1) or (P_lacustris_contig138_2680_1) or (P_lacustris_contig975_16066_1) or (P_lacustris_contig2086_6068_1) or (P_lacustris_contig37_9556_1) | -
RXN-17121 | 2 S-adenosyl-L-methionine + a [protein]-L-arginine → 2 S-adenosyl-L-homocysteine + a [protein]-Nω,Nω-dimethyl-L-arginine + 2 H+ | cytosol | - | (P_lacustris_contig975_16066_1) or (P_lacustris_contig31_8692_1) or (P_lacustris_contig1109_897_1) or (P_lacustris_contig37_9556_1) or (P_lacustris_contig877_15251_1) or (P_lacustris_contig133_2337_1) or (P_lacustris_contig1447_3077_1) or (P_lacustris_contig975_16062_1) or (P_lacustris_contig138_2680_1) or (P_lacustris_contig586_12343_1) or (P_lacustris_contig108_682_1) | -
RXN-17635 | an Nω-(1-hydroxy-2-oxopropyl)-[protein]-L-arginine → a [protein]-L-lysine-N-2-(4,5-dihydro-4-methyl-1H-imidazol-4,5-diol) + H+ | cytosol | - | - | -
RXN-17636 | a [protein]-L-lysine-N-2-(4,5-dihydro-4-methyl-1H-imidazol-4,5-diol) → a [protein]-L-lysine-N-2-(4,5-dihydro-4-methyl-1H-imidazol-5-one) + H2O | cytosol | - | - | -
D-threitol:NADP+ oxidoreductase | D-threitol + NADP+ ⇌ D-erythrulose + NADPH + H+ | cytosol | - | (P_lacustris_contig1477_3247_1 and P_lacustris_contig1477_3248_1) or (P_lacustris_contig2_5709_1) or (P_lacustris_contig1477_3247_1) | -
alpha-galactosidase | p-nitrophenyl-α-D-galactopyranoside + H2O → Galactose + 4-nitrophenol + H+ | cytosol | - | (P_lacustris_contig336_9068_1) or (P_lacustris_contig809_14670_1) or (P_lacustris_contig336_9068_1 and P_lacustris_contig809_14670_1) | -
RXN-17912 | a [DNA]-(3')-diphospho-(5')-guanosine + H2O → a [DNA]-nucleotide-3'-phosphate + GMP + 2 H+ | cytosol | - | (P_lacustris_contig689_13476_1) or (P_lacustris_contig1575_3762_1) | -
RXN-17913 | an adenosine-5'-diphospho-5'-[DNA] + H2O → AMP + a 5'-phospho-[DNA] + 2 H+ | cytosol | - | (P_lacustris_contig689_13476_1) or (P_lacustris_contig1575_3762_1) | -
RXN-17914 | an adenosine-5'-diphospho-5'-(ribonucleotide)-[DNA] + H2O → AMP + a 5'-phospho-(ribonucleotide)-[DNA] + 2 H+ | cytosol | - | (P_lacustris_contig689_13476_1) or (P_lacustris_contig1575_3762_1) | -
RXN-17915 | guaosine-5'-diphospho-5'-[DNA] + H2O → GMP + a 5'-phospho-[DNA] + 2 H+ | cytosol | - | (P_lacustris_contig689_13476_1) or (P_lacustris_contig1575_3762_1) | -
RXN-17997 | diphosphate + ADP-D-ribose → ATP + D-ribose 5-phosphate + H+ | cytosol | - | P_lacustris_contig369_9545_1 | -
RXN-18031 | carbonic acid ⇌ hydrogencarbonate + H+ | cytosol | - | - | -
RXN-18032 | hydrogencarbonate ⇌ carbonate + H+ | cytosol | - | - | -
rxn07456 | 2 ATP + hydrogencarbonate + ammonia → 2 ADP + phosphate + carbamoyl phosphate + H+ | cytosol | - | (P_lacustris_contig24_7211_1) or (P_lacustris_contig201_5820_1) or (P_lacustris_contig1103_868_1) | -
RXN-17753 | carbamoyl phosphate → cyanate + phosphate + H+ | cytosol | - | - | -
RXN-18196 | a 2-[(ω-methylsulfanyl)alkyl]malate ⇌ a 3-[(ω-methylsulfanyl)alkyl]malate | cytosol | - | P_lacustris_contig177_4729_1 | -
RXN-18211 | 3-ethyl-2-oxosuccinate + H+ → 2-oxovalerate + CO2 | cytosol | - | - | -
RXN-18212 | L-djenkolate + H2O → S-(sulfanylmethyl)-L-cysteine + pyruvate + ammonium | cytosol | - | (P_lacustris_contig828_14823_1) or (P_lacustris_contig134_2388_1) or (P_lacustris_contig280_8220_1) or (P_lacustris_contig1498_3349_1) or (P_lacustris_contig404_10070_1) or (P_lacustris_contig162_4009_1) | -
RXN-18229 | 3-phenylpropionitrile + 2 H2O → 3-phenylpropanoate + ammonium | cytosol | - | (P_lacustris_contig187_5137_1) or (P_lacustris_contig1271_1973_1) | -
RXN-18266 | UDP-α-D-galactose + an N-acetyl-α-D-galactosaminide → a type 3 histo-blood group antigen precursor disaccharide + UDP + H+ | cytosol | - | (P_lacustris_contig315_8760_1) or (P_lacustris_contig1676_4288_1) or (P_lacustris_contig505_11396_1) or (P_lacustris_contig1676_4288_1 and P_lacustris_contig733_13960_1) | -
CMP-N-acetylneuraminate:glycano-1,3-(N-acetyl-alpha-D-galactosaminyl)-glycoprotein alpha-2,6-N-acetylneuraminyltransferase | CMP-N-acetyl-β-neuraminate + a type 3 histo-blood group antigen precursor disaccharide → an N-acetyl-α-neuraminyl-(2->3)-β-D-galactosyl-(1->3)-N-acetyl-α-D-galactosaminyl-R + CMP + H+ | cytosol | - | P_lacustris_contig585_12332_1 | -
RXN-18357 | a folate + NADPH + H+ → a 7,8-dihydrofolate + NADP+ | cytosol | - | (P_lacustris_contig1680_4315_1) or (P_lacustris_contig958_15936_1) or (P_lacustris_contig27_8026_1) | -
RXN-18364 | (2Z,4Z)-2-chloro-3-hydroxyhexa-2,4-dienedioate ⇌ 5-chloromaleylacetate | cytosol | - | - | -
RXN-18370 | myristoyl-CoA + L-carnitine ⇌ O-myristoyl-L-carnitine + CoA | cytosol | - | (P_lacustris_contig134_2414_1) or (P_lacustris_contig4_9980_1) or (P_lacustris_contig94_15813_1) | -
RXN-18371 | decanoyl-CoA + L-carnitine ⇌ O-decanoyl-L-carnitine + CoA | cytosol | - | (P_lacustris_contig134_2414_1) or (P_lacustris_contig4_9980_1) or (P_lacustris_contig94_15813_1) | -
RXN-18372 | stearoyl-CoA + L-carnitine ⇌ O-stearoyl-L-carnitine + CoA | cytosol | - | (P_lacustris_contig134_2414_1) or (P_lacustris_contig4_9980_1) or (P_lacustris_contig94_15813_1) | -
RXN-18373 | lauroyl-CoA + L-carnitine ⇌ O-lauroyl-L-carnitine + CoA | cytosol | - | (P_lacustris_contig134_2414_1) or (P_lacustris_contig4_9980_1) or (P_lacustris_contig94_15813_1) | -
oxidized purine nucleobase lesion DNA N-glycosylase | a 7,8-dihydro-8-oxoguanine in DNA + H2O → 7,8-dihydro-8-oxoguanine + a 5'-phospho-[DNA] + a [DNA]-nucleotide-3'-phosphate + 4-oxo-2-pentenal + 2 H+ | cytosol | - | (P_lacustris_contig199_5653_1) or (P_lacustris_contig162_3997_1) or (P_lacustris_contig29_8365_1) or (P_lacustris_contig292_8421_1) | -
RXN-18510 | roseoflavin + ATP → roseoflavin 5'-phosphate + ADP + H+ | cytosol | - | (P_lacustris_contig365_9504_1) or (P_lacustris_contig761_14220_1) | -
RXN-18511 | roseoflavin 5'-phosphate + ATP + H+ → roseoflavin adenine dinucleotide + diphosphate | cytosol | - | (P_lacustris_contig195_5487_1) or (P_lacustris_contig365_9504_1) or (P_lacustris_contig761_14220_1) or (P_lacustris_contig362_9477_1) | -
RXN-18585 | pivalyl-CoA ⇌ 3-methylbutanoyl-CoA | cytosol | - | P_lacustris_contig1101_854_1 | -
RXN-18910 | Man8(GlcNAc)2-[protein] (isomer 8A1,2,3B1,3) + 3 H2O → Man5(GlcNAc)2-[protein] (isomer 5A1,2) + 3 β-D-mannopyranose | cytosol | - | (P_lacustris_contig313_8737_1 and P_lacustris_contig313_8738_1) or (P_lacustris_contig478_11049_1) or (P_lacustris_contig915_15607_1) or (P_lacustris_contig2108_6169_1) or (P_lacustris_contig686_13459_1) or (P_lacustris_contig1496_3339_1) or (P_lacustris_contig1277_2002_1) or (P_lacustris_contig497_11273_1) or (P_lacustris_contig239_7169_1) or (P_lacustris_contig686_13460_1) or (P_lacustris_contig313_8737_1) or (P_lacustris_contig234_7003_1) or (P_lacustris_contig239_7168_1) or (P_lacustris_contig478_11049_1 and P_lacustris_contig915_15607_1) or (P_lacustris_contig313_8738_1) or (P_lacustris_contig915_15606_1 and P_lacustris_contig478_11048_1) or (P_lacustris_contig239_7169_1 and P_lacustris_contig239_7168_1) or (P_lacustris_contig478_11048_1) | -
RXN-18911 | Man9GlcNAc2-[protein] (isomer 9A1,2,3B1,2,3) + 4 H2O → Man5(GlcNAc)2-[protein] (isomer 5A1,2) + 4 β-D-mannopyranose | cytosol | - | (P_lacustris_contig239_7169_1) or (P_lacustris_contig478_11049_1) or (P_lacustris_contig686_13459_1) or (P_lacustris_contig313_8737_1) or (P_lacustris_contig2108_6169_1) or (P_lacustris_contig1277_2002_1) or (P_lacustris_contig1496_3339_1) or (P_lacustris_contig915_15607_1) or (P_lacustris_contig478_11049_1 and P_lacustris_contig915_15607_1) or (P_lacustris_contig497_11273_1) or (P_lacustris_contig686_13460_1) or (P_lacustris_contig478_11048_1) or (P_lacustris_contig239_7168_1) or (P_lacustris_contig313_8737_1 and P_lacustris_contig313_8738_1) or (P_lacustris_contig313_8738_1) or (P_lacustris_contig234_7003_1) or (P_lacustris_contig915_15606_1 and P_lacustris_contig478_11048_1) or (P_lacustris_contig239_7169_1 and P_lacustris_contig239_7168_1) | -
RXN-18912 | Man9GlcNAc2-[protein] (isomer 9A1,2,3B1,2,3) + H2O → a [protein]-L-aspartate + α-D-Man-(1→2)-α-D-Man-(1→2)-α-D-Man-(1→3)-[α-D-Man-(1→2)-α-D-Man-(1→3)-[α-D-Man-(1→2)-α-D-Man-(1→6)]-α-D-Man-(1→6)]-β-D-Man-(1→4)-β-D-GlcNAc-(1→4)-α-D-glucosaminylamine | cytosol | - | (P_lacustris_contig330_9019_1) or (P_lacustris_contig1976_5599_1) or (P_lacustris_contig1099_797_1) or (P_lacustris_contig213_6274_1) or (P_lacustris_contig149_3305_1) | -
RXN-18932 | an S-prenyl-L-cysteine + dioxygen + H2O → a polyprenal + hydrogen peroxide + L-cysteine | cytosol | - | P_lacustris_contig31_8674_1 | -
RXN-18933 | benzo[a]pyrene-4,5-oxide + H2O → (4R,5R)-benzo[a]pyrene-trans-4,5-dihydrodiol | cytosol | - | P_lacustris_contig182_4946_1 and P_lacustris_contig119_1438_1 | -
RXN-18934 | H2O + styrene oxide → (1S)-1-phenylethane-1,2-diol | cytosol | - | P_lacustris_contig182_4946_1 and P_lacustris_contig119_1438_1 | -
RXN-18935 | 2-arachidonoylglycerol + H2O → glycerol + arachidonate + H+ | cytosol | - | P_lacustris_contig1139_1096_1 | -
RXN-18936 | AZD1979 + H2O → M1 | cytosol | - | P_lacustris_contig182_4946_1 and P_lacustris_contig119_1438_1 | -
RXN-18998 | L-glutamine + ATP + H2O → N5-phospho-L-glutamine + AMP + phosphate + 2 H+ | cytosol | - | P_lacustris_contig1115_947_1 and P_lacustris_contig1115_948_1 | -
RXN-19236 | a [protein]-L-glutamine + serotonin → a [protein] N6-[(5-hydroxy-1H-indol-3-yl)ethyl]-L-glutamine + ammonium | cytosol | - | (P_lacustris_contig1419_2912_1) or (P_lacustris_contig314_8757_1) or (P_lacustris_contig915_15602_1 and P_lacustris_contig314_8757_1) or (P_lacustris_contig4_9975_1) | -
RXN-19312 | a 2-lysophosphatidylethanolamine + H2O → a carboxylate + sn-glycero-3-phosphoethanolamine + H+ | cytosol | - | P_lacustris_contig141_2867_1 | -
RXN-19328 | {[4-({1-[5-(4-methoxyphenyl)-1,3,4-oxadiazole-2-carbonyl]azetidin-3-yl}oxy)phenyl]methyl}(methyl)[(3-methyloxetan-3-yl)methyl]amine + H2O → 2-[({[4-({1-[5-(4-methoxyphenyl)-1,3,4-oxadiazole-2-yl}oxy)phenyl]methyl}(methyl)amino)methyl]-2-methylpropane-1,3-diol | cytosol | - | P_lacustris_contig182_4946_1 and P_lacustris_contig119_1438_1 | -
RXN-19335 | 2 ATP + 2 cob(II)alamin + a [reduced flavoprotein] → 2 adenosylcobalamin + 2 triphosphate + an [oxidized flavoprotein] + 2 H+ | cytosol | - | P_lacustris_contig1490_3312_1 | -
RXN-19339 | 2 cob(II)yrinate a,c-diamide + a [reduced flavoprotein] + 2 ATP → 2 adenosyl-cob(III)yrinate a,c-diamide + 2 triphosphate + an [oxidized flavoprotein] + 2 H+ | cytosol | - | P_lacustris_contig1490_3312_1 | -
RXN-19352 | 1-(4-methoxyphenyl)-N-methyl-N-[(3-methyloxetan-3-yl)methyl]methanamine + H2O → 2-{[(4-methoxybenzyl)(methyl)amino]methyl}-2-methylpropane-1,3-diol | cytosol | - | P_lacustris_contig182_4946_1 and P_lacustris_contig119_1438_1 | -
RXN-19368 | 2 ATP + 2 cob(II)alamin-[CblC-CblD complex] + a [reduced flavoprotein] + 2 an apo-["base-off/His-on" B12-enzyme] → 2 a holo-["base-off/His-on" B12-enzyme] + 2 triphosphate + an [oxidized flavoprotein] + 2 a [cyanocobalamin reductase CblC] + 2 a [cobalamin trafficking protein CblD] | cytosol | - | P_lacustris_contig1490_3312_1 | -
RXN-19369 | 2 ATP + 2 cob(II)alamin-[CblC-CblD complex] + a [reduced flavoprotein] + 2 an apo-methylmalonyl-CoA mutase → 2 triphosphate + 2 adenosylcobalamin-[methylmalonyl-CoA mutase] + an [oxidized flavoprotein] + 2 a [cyanocobalamin reductase CblC] + 2 a [cobalamin trafficking protein CblD] | cytosol | - | P_lacustris_contig1490_3312_1 | -
RXN-19391 | amphetamine + dioxygen + NADPH → N-(1-phenylpropan-2-yl)hydroxylamine + H2O + NADP+ | cytosol | - | (P_lacustris_contig49_11186_1) or (P_lacustris_contig185_5076_1) or (P_lacustris_contig1247_1794_1 and P_lacustris_contig1247_1791_1) or (P_lacustris_contig55_11928_1) or (P_lacustris_contig1517_3465_1) or (P_lacustris_contig1447_3078_1) or (P_lacustris_contig1247_1794_1 and P_lacustris_contig1247_1791_1 and P_lacustris_contig1247_1790_1 and P_lacustris_contig1247_1795_1) | -
RXN-19392 | N-(1-phenylpropan-2-yl)hydroxylamine + dioxygen + NADPH + H+ → (E)-N-(1-phenylpropan-2-ylidene)hydroxylamine + 2 H2O + NADP+ | cytosol | - | (P_lacustris_contig185_5076_1) or (P_lacustris_contig49_11186_1) or (P_lacustris_contig1247_1794_1 and P_lacustris_contig1247_1791_1) or (P_lacustris_contig1447_3078_1) or (P_lacustris_contig1247_1794_1 and P_lacustris_contig1247_1791_1 and P_lacustris_contig1247_1790_1 and P_lacustris_contig1247_1795_1) or (P_lacustris_contig1517_3465_1) or (P_lacustris_contig55_11928_1) | -
RXN-19393 | methamphetamine + dioxygen + NADPH → N-methyl-N-[(2S)-1-phenylpropan-2-yl]hydroxylamine + H2O + NADP+ | cytosol | - | (P_lacustris_contig185_5076_1) or (P_lacustris_contig1247_1794_1 and P_lacustris_contig1247_1791_1) or (P_lacustris_contig49_11186_1) or (P_lacustris_contig1447_3078_1) or (P_lacustris_contig1247_1794_1 and P_lacustris_contig1247_1791_1 and P_lacustris_contig1247_1790_1 and P_lacustris_contig1247_1795_1) or (P_lacustris_contig1517_3465_1) or (P_lacustris_contig55_11928_1) | -
RXN-19394 | N-methyl-N-[(2S)-1-phenylpropan-2-yl]hydroxylamine + dioxygen + NADPH + H+ → (Z)-methyl(oxido)(1-phenylpropan-2-ylidene)azanium + 2 H2O + NADP+ | cytosol | - | (P_lacustris_contig49_11186_1) or (P_lacustris_contig1247_1794_1 and P_lacustris_contig1247_1791_1) or (P_lacustris_contig1447_3078_1) or (P_lacustris_contig185_5076_1) or (P_lacustris_contig55_11928_1) or (P_lacustris_contig1517_3465_1) or (P_lacustris_contig1247_1794_1 and P_lacustris_contig1247_1791_1 and P_lacustris_contig1247_1790_1 and P_lacustris_contig1247_1795_1) | -
RXN-19477 | an apo [peptidyl-carrier protein] + CoA → adenosine 3',5'-bisphosphate + H+ + a holo [peptidyl-carrier protein] | cytosol | - | (P_lacustris_contig11_810_1) or (P_lacustris_contig8_14561_1) or (P_lacustris_contig8_14562_1) | -
RXN-19504 | cyclic ADP-ribose + H2O → 1-(5-phospho-β-D-ribosyl)-AMP + 3 H+ | cytosol | - | P_lacustris_contig182_4949_1 | -
RXN-19547 | felinine + H2O → 3-methyl-3-sulfanylbutan-1-ol + pyruvate + ammonium | cytosol | - | (P_lacustris_contig134_2388_1) or (P_lacustris_contig828_14823_1) or (P_lacustris_contig162_4009_1) or (P_lacustris_contig1498_3349_1) or (P_lacustris_contig280_8220_1) or (P_lacustris_contig404_10070_1) | -
RXN-19550 | S-(1-hydroxyhexan-3-yl)-L-cysteine + H2O → 3-sulfanylhexan-1-ol + pyruvate + ammonium | cytosol | - | (P_lacustris_contig134_2388_1) or (P_lacustris_contig1498_3349_1) or (P_lacustris_contig828_14823_1) or (P_lacustris_contig404_10070_1) or (P_lacustris_contig162_4009_1) or (P_lacustris_contig280_8220_1) | -
RXN-19552 | S-(4-hydroxy-3-methylbutan-2-yl)-L-cysteine + H2O → 2-methyl-3-sulfanylbutan-1-ol + pyruvate + ammonium | cytosol | - | (P_lacustris_contig134_2388_1) or (P_lacustris_contig828_14823_1) or (P_lacustris_contig280_8220_1) or (P_lacustris_contig1498_3349_1) or (P_lacustris_contig404_10070_1) or (P_lacustris_contig162_4009_1) | -
RXN-19554 | S-(5-hydroxypentan-3-yl)-L-cysteine + H2O → 3-sulfanylpentan-1-ol + pyruvate + ammonium | cytosol | - | (P_lacustris_contig280_8220_1) or (P_lacustris_contig134_2388_1) or (P_lacustris_contig828_14823_1) or (P_lacustris_contig1498_3349_1) or (P_lacustris_contig404_10070_1) or (P_lacustris_contig162_4009_1) | -
RXN-19556 | S-(4-hydroxy-2-methylpentan-2-yl)-L-cysteine + H2O → 4-methyl-4-sulfanylpentan-2-ol + ammonium + pyruvate | cytosol | - | (P_lacustris_contig134_2388_1) or (P_lacustris_contig1498_3349_1) or (P_lacustris_contig828_14823_1) or (P_lacustris_contig404_10070_1) or (P_lacustris_contig162_4009_1) or (P_lacustris_contig280_8220_1) | -
RXN-19558 | S-(4-oxo-2-methylpentan-2-yl)-L-cysteine + H2O → pyruvate + ammonium + 4-methyl-4-sulfanylpentan-2-one | cytosol | - | (P_lacustris_contig828_14823_1) or (P_lacustris_contig134_2388_1) or (P_lacustris_contig280_8220_1) or (P_lacustris_contig1498_3349_1) or (P_lacustris_contig404_10070_1) or (P_lacustris_contig162_4009_1) | -
RXN-19560 | S-benzyl-L-cysteine + H2O → benzyl thiol + pyruvate + ammonium | cytosol | - | (P_lacustris_contig134_2388_1) or (P_lacustris_contig1498_3349_1) or (P_lacustris_contig828_14823_1) or (P_lacustris_contig404_10070_1) or (P_lacustris_contig162_4009_1) or (P_lacustris_contig280_8220_1) | -
RXN-19562 | S-ethyl-L-cysteine + H2O → ethanethiol + pyruvate + ammonium | cytosol | - | (P_lacustris_contig134_2388_1) or (P_lacustris_contig1498_3349_1) or (P_lacustris_contig828_14823_1) or (P_lacustris_contig404_10070_1) or (P_lacustris_contig162_4009_1) or (P_lacustris_contig280_8220_1) | -
RXN-19583 | S-fenclorimyl-L-cysteine + H2O → 6-chloro-2-phenyl-4-sulfanylpyrimidine + pyruvate + ammonium | cytosol | - | (P_lacustris_contig404_10070_1) or (P_lacustris_contig828_14823_1) or (P_lacustris_contig134_2388_1) or (P_lacustris_contig1498_3349_1) or (P_lacustris_contig162_4009_1) or (P_lacustris_contig280_8220_1) | -
RXN-19609 | 2,2-dichloroacetate + H2O → glyoxylate + 2 chloride + 2 H+ | cytosol | - | (P_lacustris_contig113_1053_1) or (P_lacustris_contig643_13002_1) or (P_lacustris_contig55_11921_1) or (P_lacustris_contig78_14391_1) or (P_lacustris_contig587_12354_1) or (P_lacustris_contig322_8898_1) or (P_lacustris_contig830_14852_1) or (P_lacustris_contig325_8936_1) or (P_lacustris_contig1097_785_1) or (P_lacustris_contig1773_4744_1) or (P_lacustris_contig16_3879_1) or (P_lacustris_contig256_7705_1) or (P_lacustris_contig132_2294_1) or (P_lacustris_contig1128_1029_1) or (P_lacustris_contig186_5111_1) or (P_lacustris_contig98_16119_1) or (P_lacustris_contig138_2676_1) or (P_lacustris_contig2386_7161_1) or (P_lacustris_contig494_11250_1 and P_lacustris_contig256_7705_1) or (P_lacustris_contig1092_763_1) or (P_lacustris_contig1516_3461_1) or (P_lacustris_contig24_7190_1) or (P_lacustris_contig494_11250_1) or (P_lacustris_contig1347_2450_1) or (P_lacustris_contig51_11468_1) or (P_lacustris_contig1112_930_1) or (P_lacustris_contig290_8381_1) or (P_lacustris_contig132_2294_1 and P_lacustris_contig1516_3461_1) or (P_lacustris_contig2386_7161_1 and P_lacustris_contig494_11250_1 and P_lacustris_contig256_7705_1) | -
RXN-19641 | tryptamine + secologanate → H2O + (3αS,21S)-strictosidinate | cytosol | - | P_lacustris_contig126_1897_1 | -
RXN-19726 | a glycyl-[tRNAAla] + H2O → H+ + glycine + a tRNAAla | cytosol | - | (P_lacustris_contig2021_5859_1) or (P_lacustris_contig790_14492_1) | -
RXN-19727 | a D-tyrosyl-[tRNATyr] + H2O → D-tyrosine + a tRNATyr + H+ | cytosol | - | (P_lacustris_contig2021_5859_1) or (P_lacustris_contig790_14492_1) | -
RXN-19728 | a D-aspartyl-[tRNAasp] + H2O → D-aspartate + tRNAasp + H+ | cytosol | - | (P_lacustris_contig2021_5859_1) or (P_lacustris_contig790_14492_1) | -
RXN-19729 | a D-tryptophanyl-[tRNATrp] + H2O → H+ + D-tryptophan + a tRNATrp | cytosol | - | (P_lacustris_contig2021_5859_1) or (P_lacustris_contig790_14492_1) | -